NAD metabolism in Enterococcus avium ATCC 14025
Subsystem of AGORA2 Enterococcus avium ATCC 14025, a genome-scale metabolic model of Enterococcus avium ATCC 14025, version 2.01. It holds 12 reactions and 10 genes.

1. NAD Kinase (NADK), EC 2.7.1.23
   ATP + NAD+ => ADP + H+ + NADP+  (cytosol)
   Genes: g.29873.CDS.3150
   Rhea 18632; KEGG R00104; MetaNetX MNXR101882

2. NAD kinase (dTTP) (NADK2), EC 2.7.1.23
   dTTP + NAD+ => dTDP + H+ + NADP+  (cytosol)
   Genes: g.29873.CDS.3150
   MetaNetX MNXR94325

3. nicotinamide-nucleotide adenylyltransferase (NMNAT), EC 2.7.7.1, 2.7.7.18
   ATP + H+ + NMN => NAD+ + Diphosphate  (cytosol)
   Genes: g.29873.CDS.2508
   Rhea 21363; KEGG R00137; MetaNetX MNXR95841

4. NMN phosphatase (NMNPH), EC 3.1.3.2
   ADP + H+ + NMN => ATP + N-Ribosylnicotinamide  (cytosol)
   Genes: g.29873.CDS.2571
   MetaNetX MNXR4644

5. Purine-Nucleoside Phosphorylase (PNP), EC 2.4.2.-, 2.4.2.1
   phosphate + N-Ribosylnicotinamide <=> H+ + Nicotinamide + alpha-D-Ribose 1-phosphate  (cytosol)
   Genes: g.29873.CDS.4286 or g.29873.CDS.4411
   KEGG R02294; MetaNetX MNXR103048

6. nicotinamidase (NNAM), EC 3.5.1.19
   H2O + Nicotinamide => Nicotinate + Ammonium  (cytosol)
   Genes: g.29873.CDS.2740
   MetaNetX MNXR83458

7. NAPRTase (NAPRT), EC 2.4.2.11
   H+ + Nicotinate + 5-Phospho-alpha-D-ribose 1-diphosphate => Nicotinate D-ribonucleotide + Diphosphate  (cytosol)
   Genes: g.29873.CDS.2713
   MetaNetX MNXR101910

8. Nicotinate-Nucleotide Adenylyltransferase (NNATr), EC 2.7.7.1, 2.7.7.18
   ATP + H+ + Nicotinate D-ribonucleotide => Deamino-NAD+ + Diphosphate  (cytosol)
   Genes: 1140002.4.2256_4.peg
   Rhea 22863; KEGG R03005; MetaNetX MNXR101978

9. NAD synthase (nh3) (NADS1), EC 6.3.1.5, 6.3.5.1
   ATP + Deamino-NAD+ + Ammonium => AMP + H+ + NAD+ + Diphosphate  (cytosol)
   Genes: 1140002.4.2024.peg
   Rhea 21191; KEGG R00189; MetaNetX MNXR101897

10. Nicotinate-nucleotide dimethylbenzimidazole phosphoribosyltransferase (NNDMBRT), EC 2.4.2.21
   5,6-Dimethylbenzimidazole + Nicotinate D-ribonucleotide => N1-(5-Phospho-alpha-D-ribosyl)-5,6-dimethylbenzimidazole + H+ + Nicotinate  (cytosol)
   MetaNetX MNXR3837

11. nucleotide phosphatase (NP1_r), EC 2.4.2.1
   H+ + Nicotinate + alpha-D-Ribose 1-phosphate <=> Nicotinate D-ribonucleoside + phosphate  (cytosol)
   Genes: g.29873.CDS.4286 or g.29873.CDS.4411
   MetaNetX MNXR3856

12. Nicotinate D-Ribonucleotide Phosphohydrolase (NT5C), EC 3.1.3.-, 3.1.3.5
   H2O + Nicotinate D-ribonucleotide => Nicotinate D-ribonucleoside + phosphate  (cytosol)
   Genes: g.29873.CDS.767
   Rhea 30938; KEGG R03346; MetaNetX MNXR102027

Genes: g.29873.CDS.3150, 1140002.4.2024.peg, g.29873.CDS.2713, g.29873.CDS.2508, g.29873.CDS.2571, g.29873.CDS.2740, 1140002.4.2256_4.peg, g.29873.CDS.4286, g.29873.CDS.4411, g.29873.CDS.767